XMP biosynthesis via de novo pathway in Algibacter pectinivorans

Class: Purine metabolism. Proteins placed by automatic annotation (unreviewed entries).

Sub-pathway: XMP from IMP
Step 1 of 1: IMP dehydrogenase (EC 1.1.1.205). Genes: guaB (SAMN04487987_11178, A0A1I1RUQ3)
  IMP + NAD(+) + H2O = XMP + NADH + H(+) [RHEA:11708]
